phosphopantothenate biosynthesis I

Organism: Kalanchoe laxiflora
Source: KlaxifloraCyc enzyme list, placed on PMN pathways by enzyme name (computationally predicted pathway/genome database)

Identifier: PANTO-PWY
Synonyms: vitamin B5 biosynthesis
Pathway class: Phosphopantothenate Biosynthesis
Linked pathways: β-alanine -> β Alanine Biosynthesis; (R)-4'-phosphopantothenate -> coenzyme A biosynthesis I (prokaryotic); L-valine -> L-valine biosynthesis; (R)-4'-phosphopantothenate -> coenzyme A biosynthesis I (prokaryotic); 3-methyl-2-oxobutanoate -> L-valine biosynthesis
Evidence in the reference record: experimental

Summary (from the reference record of this pathway):
Pantothenate (vitamin B5) is the universal precursor for the synthesis of the 4'-phosphopantetheine moiety of coenzyme A and acyl carrier protein. Only plants and microorganisms can synthesize pantothenate de novo. In contrast to the bacterial biosynthesis of pantothenate (phosphopantothenate biosynthesis I), plant pathways for pantothenate formation are incomplete. Feeding studies in Pisum sativum leaf discs support the existence of a similar biosynthesis pathway of pantothenate via pantoate: when fed with [14C]valine, the radiolabel was incorporated into α-oxoisovalerate, oxopantoate and pantoate. A number of enzymes involved in pantothenate biosynthesis have recently been studied in Arabidopsis through complementation experiments using E.coli pantothenate biosynthetic mutants [PMID 14675432]. The origin of plant β-alanine is uncertain but appears to be different from that of bacteria which synthesize it from L-aspartate. Instead plants seem to produce β-alanine from a variety of other sources, like polyamines, uracil and propionate (see β-alanine biosynthesis II).

Steps:
1. a 5,10-methylenetetrahydrofolate + 3-methyl-2-oxobutanoate + H2O => 2-dehydropantoate + a tetrahydrofolate (EC 2.1.2.11; 3-CH3-2-OXOBUTANOATE-OH-CH3-XFER-RXN)
   enzyme: 3-methyl-2-oxobutanoate hydroxymethyltransferase, encoded by Kalax.0244s0048, Kalax.0197s0002, Kalax.0146s0032
2. 2-dehydropantoate + NADPH + H+ => (R)-pantoate + NADP+ (EC 1.1.1.169; 2-DEHYDROPANTOATE-REDUCT-RXN)
   no enzyme is linked to this step in the database
3. β-alanine + (R)-pantoate + ATP => H+ + (R)-pantothenate + diphosphate + AMP (EC 6.3.2.1; PANTOATE-BETA-ALANINE-LIG-RXN)
   enzyme: pantothenate synthetase, encoded by Kalax.0791s0004, Kalax.0065s0100
4. (R)-pantothenate + ATP => H+ + (R)-4'-phosphopantothenate + ADP (EC 2.7.1.33; PANTOTHENATE-KIN-RXN)
   enzyme: pantothenate kinase, encoded by Kalax.0057s0098, Kalax.0130s0054, Kalax.0089s0060, Kalax.0010s0239, Kalax.0464s0028, Kalax.1447s0002

Genes (11): Kalax.0244s0048, Kalax.0197s0002, Kalax.0146s0032, Kalax.0791s0004, Kalax.0065s0100, Kalax.0057s0098, Kalax.0130s0054, Kalax.0089s0060, Kalax.0010s0239, Kalax.0464s0028, Kalax.1447s0002
